Organism: Shewanella fodinae. Proteins placed by automatic annotation (unreviewed entries).

Sub-pathway: protoheme from protoporphyrin-IX
Step 1 of 1: protoporphyrin ferrochelatase (EC 4.98.1.1); coproporphyrin ferrochelatase (EC 4.99.1.9). Genes: hemH (EDC91_10984, A0A4R2FG63)
  heme b + 2 H(+) = protoporphyrin IX + Fe(2+) [RHEA:22584]
  Fe-coproporphyrin III + 2 H(+) = coproporphyrin III + Fe(2+) [RHEA:49572]

Not placed at a step:
Other members. Genes: EDC91_101201 (A0A4R2FIL7)

Pathway: protoheme biosynthesis (porphyrin-containing compound metabolism) in Shewanella fodinae.
